Organism: Lotus japonicus
Source: MapMan bin assignment (MapMan store resource 543)

Genes assigned to this bin (2):
- lotjagi4g1v0011300
- lotjagi5g1v0173000

MapMan bin: Protein biosynthesis > organelle machinery > mitochondrial ribosome biogenesis > small ribosomal subunit proteome > component bS21m or bS21c
Identifier: 17.6.1.3.19
Parent bin: Protein biosynthesis > organelle machinery > mitochondrial ribosome biogenesis > small ribosomal subunit proteome
